Acetyl-CoA biosynthesis in Poseidonocella sedimentorum

Class: Metabolic intermediate biosynthesis. Proteins placed by automatic annotation (unreviewed entries).

Sub-pathway: acetyl-CoA from acetate
Step 1 of 2: acetate kinase (EC 2.7.2.1). Genes: ackA (SAMN04515673_11177, A0A1I6EGF2)
  acetate + ATP = acetyl phosphate + ADP [RHEA:11352]
